Organism: Lacticaseibacillus manihotivorans DSM 13343 = JCM 12514. Proteins placed by automatic annotation (unreviewed entries).

Sub-pathway: chorismate from D-erythrose 4-phosphate and phosphoenolpyruvate
Step 2 of 7: 3-dehydroquinate synthase (EC 4.2.3.4). Genes: aroB (FD01_GL001113, A0A0R1QI66)
  7-phospho-2-dehydro-3-deoxy-D-arabino-heptonate = 3-dehydroquinate + phosphate [RHEA:21968]
Step 3 of 7: 3-dehydroquinate dehydratase (EC 4.2.1.10). Genes: aroD (FD01_GL001112, A0A0R1QQM4)
  3-dehydroquinate = 3-dehydroshikimate + H2O [RHEA:21096]
Step 4 of 7: shikimate dehydrogenase (NADP(+)) (EC 1.1.1.25). Genes: aroE (FD01_GL001111, A0A0R1QPA3)
  shikimate + NADP(+) = 3-dehydroshikimate + NADPH + H(+) [RHEA:17737]
Step 5 of 7: shikimate kinase (EC 2.7.1.71). Genes: aroK (FD01_GL001172, A0A0R1QNT3)
  shikimate + ATP = 3-phosphoshikimate + ADP + H(+) [RHEA:13121]
Step 6 of 7: 3-phosphoshikimate 1-carboxyvinyltransferase (EC 2.5.1.19). Genes: aroA (FD01_GL001174, A0A0R1QHL1)
  3-phosphoshikimate + phosphoenolpyruvate = 5-O-(1-carboxyvinyl)-3-phosphoshikimate + phosphate [RHEA:21256]
Step 7 of 7: chorismate synthase (EC 4.2.3.5). Genes: aroC (FD01_GL001175, A0A0R1QHJ7)
  5-O-(1-carboxyvinyl)-3-phosphoshikimate = chorismate + phosphate [RHEA:21020]

Pathway: chorismate biosynthesis (metabolic intermediate biosynthesis) in Lacticaseibacillus manihotivorans DSM 13343 = JCM 12514.
